# Enzyme classification > EC_1 oxidoreductases > EC_1.10 oxidoreductase acting on diphenol or related substance as donor

Organism: Solanum tuberosum
Source: MapMan bin assignment (PLAZA 5.0)

Genes assigned to this bin (45):
- LOC102588016 (L-ascorbate oxidase homolog)
- LOC102597748 (laccase-3-like)
- LOC102586624 (L-ascorbate oxidase homolog)
- LOC102601037 (L-ascorbate oxidase homolog)
- LOC102581894 (monocopper oxidase-like protein SKU5)
- PGSC0003DMG400011067
- LOC102605547 (laccase-12-like)
- LOC102583585 (L-ascorbate oxidase homolog)
- LOC102598499 (L-ascorbate oxidase homolog)
- PGSC0003DMG400023023
- LOC102582004 (laccase-7-like)
- PGSC0003DMG400016953
- LOC102596414 (L-ascorbate oxidase homolog)
- LOC102589681 (L-ascorbate oxidase homolog)
- PGSC0003DMG400023022
- LOC102606225 (laccase-12-like)
- PGSC0003DMG400008778
- LOC102600563 (L-ascorbate oxidase homolog)
- LOC102578526 (laccase-11-like)
- LOC102594806 (L-ascorbate oxidase homolog)
- PGSC0003DMG400003512
- LOC102582168 (L-ascorbate oxidase-like)
- PGSC0003DMG400025322
- PGSC0003DMG400030347
- PGSC0003DMG400009868
- LOC102600371 (L-ascorbate oxidase homolog)
- PGSC0003DMG400027914
- LOC102579082 (monocopper oxidase-like protein SKU5)
- LOC102584139 (L-ascorbate oxidase homolog)
- LOC102588101 (L-ascorbate oxidase homolog)
- PGSC0003DMG400042506
- PGSC0003DMG400028958
- LOC102593165 (L-ascorbate oxidase)
- LOC102578240 (laccase-12-like)
- LOC102583165 (L-ascorbate oxidase-like)
- LOC102598570 (laccase-1)
- LOC102579330 (laccase-12)
- PGSC0003DMG400044557
- LOC102601589 (monocopper oxidase-like protein SKS1)
- LOC102595490 (L-ascorbate oxidase homolog)
- PGSC0003DMG402007034
- LOC102590477 (L-ascorbate oxidase homolog)
- LOC102605605 (multicopper oxidase LPR2)
- PGSC0003DMG400038897
- PGSC0003DMG400021966

Identifier: 50.1.10
Parent bin: Enzyme classification > EC_1 oxidoreductases
